Organism: Cucumis sativus L.
Source: MapMan bin assignment (PLAZA 5.0)

Bifunctional dehydrogenase and glyoxylate reductase (2):
CsaV3_3G043770, CsaV3_3G043780

MapMan bin: Amino acid metabolism > degradation > gamma-aminobutyrate (GABA) > gamma-hydroxybutyrate formation
Identifier: 4.2.2.3
Parent bin: Amino acid metabolism > degradation > gamma-aminobutyrate (GABA)
Child terms with annotated genes: Amino acid metabolism > degradation > gamma-aminobutyrate (GABA) > gamma-hydroxybutyrate formation > bifunctional gamma-hydroxybutyrate dehydrogenase and glyoxylate reductase (2)
